A KEGG organism pathway
Organism: Phreatobacter cathodiphilus (Prokaryotes > Bacteria > Alphaproteobacteria > Phreatobacter)
Projected from a reference pathway through KEGG orthologs, so not all of it need apply to this organism.

Reaction sequence 1:
1) Pyruvate + Thiamin diphosphate => 2-(alpha-Hydroxyethyl)thiamine diphosphate. Pyruvate + Thiamin diphosphate <=> 2-(alpha-Hydroxyethyl)thiamine diphosphate + CO2 (R00014, EC 1.2.4.1). Catalysed by pyruvate dehydrogenase E1 component subunit alpha: pdhA (C6569_07485); pyruvate dehydrogenase E1 component subunit beta: C6569_07490; pyruvate dehydrogenase E1 component: C6569_18680.
2) 2-(alpha-Hydroxyethyl)thiamine diphosphate + Enzyme N6-(lipoyl)lysine <=> [Dihydrolipoyllysine-residue acetyltransferase] S-acetyldihydrolipoyllysine + Thiamin diphosphate (R03270, EC 1.2.4.1). Catalysed by pyruvate dehydrogenase E1 component subunit alpha: pdhA; pyruvate dehydrogenase E1 component subunit beta: C6569_07490; pyruvate dehydrogenase E1 component: C6569_18680.
3) [Dihydrolipoyllysine-residue acetyltransferase] S-acetyldihydrolipoyllysine => Acetyl-CoA + Enzyme N6-(dihydrolipoyl)lysine. Acetyl-CoA + Enzyme N6-(dihydrolipoyl)lysine <=> CoA + [Dihydrolipoyllysine-residue acetyltransferase] S-acetyldihydrolipoyllysine (R02569, EC 2.3.1.12). Catalysed by pyruvate dehydrogenase E2 component (dihydrolipoyllysine-residue acetyltransferase): C6569_07500.
  Alternative to steps 1-3: Pyruvate => Acetyl-CoA. Pyruvate + CoA + NAD+ <=> Acetyl-CoA + CO2 + NADH + H+ (R00209, EC 1.2.1.104). Catalysed by pyruvate dehydrogenase E1 component subunit alpha: pdhA; pyruvate dehydrogenase E1 component subunit beta: C6569_07490; pyruvate dehydrogenase E1 component: C6569_18680; dihydrolipoyl dehydrogenase: C6569_01315, lpdA (C6569_07510); pyruvate dehydrogenase E2 component (dihydrolipoyllysine-residue acetyltransferase): C6569_07500.
4) Enzyme N6-(dihydrolipoyl)lysine <=> Enzyme N6-(lipoyl)lysine. Enzyme N6-(dihydrolipoyl)lysine + NAD+ <=> Enzyme N6-(lipoyl)lysine + NADH + H+ (R07618, EC 1.8.1.4). Catalysed by dihydrolipoyl dehydrogenase: C6569_01315, lpdA.

Reaction sequence 2:
1) Octanoyl-[acp] => [Lipoyl-carrier protein E2]-N6-octanoyl-L-lysine. Octanoyl-[acp] + Lipoyl-carrier protein E2 <=> [Lipoyl-carrier protein E2]-N6-octanoyl-L-lysine + Acyl-carrier protein (R12427, EC 2.3.1.181). Catalysed by lipoyl(octanoyl) transferase: C6569_05565.
2) [Lipoyl-carrier protein E2]-N6-octanoyl-L-lysine => Enzyme N6-(dihydrolipoyl)lysine. [Lipoyl-carrier protein E2]-N6-octanoyl-L-lysine + [Fe-S] cluster scaffold protein carrying a [4Fe-4S]2+ cluster + 2 S-Adenosyl-L-methionine + 2 Reduced [2Fe-2S] ferredoxin + 8 H+ <=> Enzyme N6-(dihydrolipoyl)lysine + [Fe-S] cluster scaffold protein + 2 Hydrogen sulfide + 4 Fe2+ + 2 L-Methionine + 2 5'-Deoxyadenosine + 2 Oxidized [2Fe-2S] ferredoxin (R12423, EC 2.8.1.8). Catalysed by lipoyl synthase: lipA (C6569_07660).
3) From the substrate of step 1: Octanoyl-[acp] => [Glycine cleavage system H]-N6-octanoyl-L-lysine. Octanoyl-[acp] + Glycine cleavage system H <=> [Glycine cleavage system H]-N6-octanoyl-L-lysine + Acyl-carrier protein (R12428, EC 2.3.1.181). Catalysed by lipoyl(octanoyl) transferase: C6569_05565.
4) [Glycine cleavage system H]-N6-octanoyl-L-lysine => Dihydrolipoylprotein. [Glycine cleavage system H]-N6-octanoyl-L-lysine + [Fe-S] cluster scaffold protein carrying a [4Fe-4S]2+ cluster + 2 S-Adenosyl-L-methionine + 2 Reduced [2Fe-2S] ferredoxin + 8 H+ <=> Dihydrolipoylprotein + [Fe-S] cluster scaffold protein + 2 Hydrogen sulfide + 4 Fe2+ + 2 L-Methionine + 2 5'-Deoxyadenosine + 2 Oxidized [2Fe-2S] ferredoxin (R12424, EC 2.8.1.8). Catalysed by lipoyl synthase: lipA.

Reaction sequence 3:
1) Glycine + Lipoylprotein <=> [Protein]-S8-aminomethyldihydrolipoyllysine + CO2 (R03425, EC 1.4.4.2). Catalysed by glycine cleavage system P protein (glycine dehydrogenase) subunit 1: C6569_03480; glycine cleavage system P protein (glycine dehydrogenase) subunit 2: C6569_03485.
2) [Protein]-S8-aminomethyldihydrolipoyllysine + Tetrahydrofolate <=> Dihydrolipoylprotein + 5,10-Methylenetetrahydrofolate + Ammonia (R04125, EC 2.1.2.10). Catalysed by glycine cleavage system T protein (aminomethyltransferase): C6569_03470.
3) Dihydrolipoylprotein <=> Lipoylprotein. Dihydrolipoylprotein + NAD+ <=> Lipoylprotein + NADH + H+ (R03815, EC 1.8.1.4). Catalysed by dihydrolipoyl dehydrogenase: C6569_01315, lpdA.
4) From the substrate of step 2: Glycine + Tetrahydrofolate => Ammonia + 5,10-Methylenetetrahydrofolate. Glycine + Tetrahydrofolate + NAD+ <=> 5,10-Methylenetetrahydrofolate + Ammonia + CO2 + NADH + H+ (R01221, EC 1.4.1.27). Catalysed by glycine cleavage system P protein (glycine dehydrogenase) subunit 1: C6569_03480; glycine cleavage system P protein (glycine dehydrogenase) subunit 2: C6569_03485; dihydrolipoyl dehydrogenase: C6569_01315, lpdA; glycine cleavage system T protein (aminomethyltransferase): C6569_03470; glycine cleavage system H protein: gcvH (C6569_03475).

Further reactions:
  2-Oxoglutarate + Thiamin diphosphate => 3-Carboxy-1-hydroxypropyl-ThPP. 2-Oxoglutarate + Thiamin diphosphate <=> 3-Carboxy-1-hydroxypropyl-ThPP + CO2 (R00621, EC 1.2.4.2). Catalysed by 2-oxoglutarate dehydrogenase E1 component: sucA (C6569_01330).
  3-Carboxy-1-hydroxypropyl-ThPP + Enzyme N6-(lipoyl)lysine <=> [Dihydrolipoyllysine-residue succinyltransferase] S-succinyldihydrolipoyllysine + Thiamin diphosphate (R03316, EC 1.2.4.2). Catalysed by 2-oxoglutarate dehydrogenase E1 component: sucA.
  [Dihydrolipoyllysine-residue succinyltransferase] S-glutaryldihydrolipoyllysine => Enzyme N6-(dihydrolipoyl)lysine + Glutaryl-CoA. Glutaryl-CoA + Enzyme N6-(dihydrolipoyl)lysine <=> CoA + [Dihydrolipoyllysine-residue succinyltransferase] S-glutaryldihydrolipoyllysine (R02571, EC 2.3.1.61). Catalysed by 2-oxoglutarate dehydrogenase E2 component (dihydrolipoamide succinyltransferase): C6569_01325.
  [Dihydrolipoyllysine-residue succinyltransferase] S-succinyldihydrolipoyllysine => Succinyl-CoA + Enzyme N6-(dihydrolipoyl)lysine. Succinyl-CoA + Enzyme N6-(dihydrolipoyl)lysine <=> CoA + [Dihydrolipoyllysine-residue succinyltransferase] S-succinyldihydrolipoyllysine (R02570, EC 2.3.1.61). Catalysed by 2-oxoglutarate dehydrogenase E2 component (dihydrolipoamide succinyltransferase): C6569_01325.

This pathway is Lipoic acid metabolism - Phreatobacter cathodiphilus.
KEGG pathway phr00785
Class: Metabolism > Metabolism of cofactors and vitamins

Modules complete in this genome:
  Glycine cleavage system (M00621)
  Pyruvate oxidation, pyruvate => acetyl-CoA (M00307)
  Lipoic acid biosynthesis, plants and bacteria, octanoyl-ACP => dihydrolipoyl-E2/H (M00881)
